A KEGG organism pathway
Organism: Phaeoacremonium minimum (Eukaryotes > Fungi > Ascomycetes > Sordariomycetes)
Projected from a reference pathway through KEGG orthologs, so not all of it need apply to this organism.

[Reactions]
* trans,trans-Farnesyl diphosphate => Presqualene diphosphate. 2 trans,trans-Farnesyl diphosphate <=> Diphosphate + Presqualene diphosphate (R00702, EC 2.5.1.21). Catalysed by farnesyl-diphosphate farnesyltransferase: UCRPA7_2120.
* Presqualene diphosphate => Squalene. Presqualene diphosphate + NADPH + H+ <=> Diphosphate + Squalene + NADP+ (R02872, EC 2.5.1.21). Catalysed by farnesyl-diphosphate farnesyltransferase: UCRPA7_2120.
* Squalene => (S)-2,3-Epoxysqualene. Squalene + Oxygen + [Reduced NADPH---hemoprotein reductase] <=> (S)-2,3-Epoxysqualene + [Oxidized NADPH---hemoprotein reductase] + H2O (R02874, EC 1.14.14.17). Catalysed by squalene monooxygenase: UCRPA7_7904.

Name of this pathway: Sesquiterpenoid and triterpenoid biosynthesis - Phaeoacremonium minimum
KEGG pathway tmn00909
Class: Metabolism > Metabolism of terpenoids and polyketides
